EMBL GEMs Vagococcus teuberi DSM 21459: Cysteine Metabolism
Organism: Vagococcus teuberi DSM 21459
9 reactions and 8 genes.
The model file names no subsystems; reactions are grouped by the subsystem or pathway that their identifiers have in BiGG, VMH, KEGG or MetaCyc, so a group may be only a fragment of its pathway.

1. Alanyl aminopeptidase (cys-gly), EC 3.4.13.18
   Cys-Gly + H2O => L-Cysteine + Glycine  (cytosol)
   Genes: WP_071457360.1

2. Cysteine Desulfhydrase, EC 4.4.1.8
   L-Cysteine + H2O => Hydrogen sulfide + Ammonium + Pyruvate  (cytosol)
   Genes: WP_071456247.1

3. Cysteine synthase, EC 2.5.1.65
   O-Acetyl-L-serine + Hydrogen sulfide => Acetate + L-Cysteine + H+  (cytosol)
   Genes: WP_071457597.1

4. Cysteine desulfurase
   L-Cysteine => L-Alanine + Sulfur  (cytosol)
   Genes: WP_071456721.1

5. 3',5'-bisphosphate nucleotidase, EC 3.1.3.7
   H2O + Adenosine 3',5'-bisphosphate => AMP + Phosphate  (cytosol)

6. Sulfate adenyltransferase, EC 2.7.7.4
   ATP + GTP + H2O + Sulfate => Adenosine 5'-phosphosulfate + GDP + Phosphate + Diphosphate  (cytosol)
   Genes: WP_071457768.1

7. Serine O-acetyltransferase, EC 2.3.1.30
   Acetyl-CoA + L-Serine <=> O-Acetyl-L-serine + Coenzyme A  (cytosol)
   Genes: WP_071457598.1

8. O-acetyl-L-serine sulfhydrylase, EC 2.5.1.47
   O-Acetyl-L-serine + Thiosulfate => Acetate + S-Sulfo-L-cysteine  (cytosol)
   Genes: WP_071456602.1

9. Sulfite reductase  NADPH2, EC 1.8.1.2
   5 H+ + 3 Nicotinamide adenine dinucleotide phosphate - reduced + Sulfite => 3 H2O + Hydrogen sulfide + 3 Nicotinamide adenine dinucleotide phosphate  (cytosol)
   Genes: WP_071457386.1